Glycerol fermentation in Ophiocordyceps camponoti-floridani

Class: Polyol metabolism. Proteins placed by automatic annotation (unreviewed entries).

Sub-pathway: glycerone phosphate from glycerol (oxidative route)
Step 2 of 2: glycerone kinase (EC 2.7.1.29); triokinase (EC 2.7.1.28). Genes: GQ602_000699 (A0A8H4QCN5)
  dihydroxyacetone + ATP = dihydroxyacetone phosphate + ADP + H(+) [RHEA:15773]
  D-glyceraldehyde + ATP = D-glyceraldehyde 3-phosphate + ADP + H(+) [RHEA:13941]
